Organism: Marchantia polymorpha
Source: MapMan bin assignment (MapMan store resource 538)

Genes assigned to this bin (1):
- mapoly0082s0038

MapMan bin: Amino acid metabolism > amino acid degradation > arginine > arginase
Identifier: 4.6.1.1
Parent bin: Amino acid metabolism > amino acid degradation > arginine
